Organism: Colobus angolensis palliatus. Proteins placed by automatic annotation (unreviewed entries).

Sub-pathway: acetoacetate from (S)-3-hydroxy-3-methylglutaryl-CoA
Step 1 of 1: hydroxymethylglutaryl-CoA lyase (EC 4.1.3.4). Genes: ENSCANG00000039052.1 (A0A2K5JPH2), ENSCANG00000042381.1 (A0A2K5K8K5)
  (3S)-3-hydroxy-3-methylglutaryl-CoA = acetoacetate + acetyl-CoA [RHEA:24404]

Pathway: (S)-3-hydroxy-3-methylglutaryl-CoA degradation (metabolic intermediate metabolism) in Colobus angolensis palliatus.
